IMP biosynthesis via de novo pathway in Seohaeicola zhoushanensis

Class: Purine metabolism. Proteins placed by automatic annotation (unreviewed entries).

Sub-pathway: IMP from 5-formamido-1-(5-phospho-D-ribosyl)imidazole-4-carboxamide
Step 1 of 1: IMP cyclohydrolase (EC 3.5.4.10); phosphoribosylaminoimidazolecarboxamide formyltransferase (EC 2.1.2.3). Genes: purH (GCM10017056_10120, A0A8J3M4W4)
  IMP + H2O = 5-formamido-1-(5-phospho-D-ribosyl)imidazole-4-carboxamide [RHEA:18445]
  (6R)-10-formyltetrahydrofolate + 5-amino-1-(5-phospho-beta-D-ribosyl)imidazole-4-carboxamide = 5-formamido-1-(5-phospho-D-ribosyl)imidazole-4-carboxamide + (6S)-5,6,7,8-tetrahydrofolate [RHEA:22192]

Sub-pathway: N(1)-(5-phospho-D-ribosyl)glycinamide from 5-phospho-alpha-D-ribose 1-diphosphate
Step 1 of 2: amidophosphoribosyltransferase (EC 2.4.2.14). Genes: purF (GCM10017056_11760, A0A8J3M621)
  5-phospho-beta-D-ribosylamine + L-glutamate + diphosphate = 5-phospho-alpha-D-ribose 1-diphosphate + L-glutamine + H2O [RHEA:14905]
Step 2 of 2: phosphoribosylamine--glycine ligase (EC 6.3.4.13). Genes: PurD (GCM10017056_36120, A0A8J3GZ67)
  5-phospho-beta-D-ribosylamine + glycine + ATP = N(1)-(5-phospho-beta-D-ribosyl)glycinamide + ADP + phosphate + H(+) [RHEA:17453]

Sub-pathway: N(2)-formyl-N(1)-(5-phospho-D-ribosyl)glycinamide from N(1)-(5-phospho-D-ribosyl)glycinamide (10-formyl THF route)
Step 1 of 1: phosphoribosylglycinamide formyltransferase 1 (EC 2.1.2.2). Genes: purN (GCM10017056_29050, A0A8J3GZJ2)
  N(1)-(5-phospho-beta-D-ribosyl)glycinamide + (6R)-10-formyltetrahydrofolate = N(2)-formyl-N(1)-(5-phospho-beta-D-ribosyl)glycinamide + (6S)-5,6,7,8-tetrahydrofolate + H(+) [RHEA:15053]

Sub-pathway: 5-amino-1-(5-phospho-D-ribosyl)imidazole from N(2)-formyl-N(1)-(5-phospho-D-ribosyl)glycinamide
Step 1 of 2: phosphoribosylformylglycinamidine synthase (EC 6.3.5.3). Genes: purL (GCM10017056_18310, A0A8J3GW49), purS (GCM10017056_33560, A0A8J3GZM9)
  N(2)-formyl-N(1)-(5-phospho-beta-D-ribosyl)glycinamide + L-glutamine + ATP + H2O = 2-formamido-N(1)-(5-O-phospho-beta-D-ribosyl)acetamidine + L-glutamate + ADP + phosphate + H(+) [RHEA:17129]
Step 1 of 2: phosphoribosylformylglycinamidine synthase (EC 6.3.5.3); glutaminase (EC 3.5.1.2). Genes: purQ (GCM10017056_33550, A0A8J3H0D7)
  N(2)-formyl-N(1)-(5-phospho-beta-D-ribosyl)glycinamide + L-glutamine + ATP + H2O = 2-formamido-N(1)-(5-O-phospho-beta-D-ribosyl)acetamidine + L-glutamate + ADP + phosphate + H(+) [RHEA:17129]
  L-glutamine + H2O = L-glutamate + NH4(+) [RHEA:15889]
Step 2 of 2: phosphoribosylformylglycinamidine cyclo-ligase (EC 6.3.3.1). Genes: purM (GCM10017056_29040, A0A8J3GY82)
  2-formamido-N(1)-(5-O-phospho-beta-D-ribosyl)acetamidine + ATP = 5-amino-1-(5-phospho-beta-D-ribosyl)imidazole + ADP + phosphate + H(+) [RHEA:23032]

Sub-pathway: 5-amino-1-(5-phospho-D-ribosyl)imidazole-4-carboxylate from 5-amino-1-(5-phospho-D-ribosyl)imidazole (N5-CAIR route)
Step 1 of 2: 5-(carboxyamino)imidazole ribonucleotide synthase (EC 6.3.4.18). Genes: purK (GCM10017056_27870, A0A8J3GXQ7)
  5-amino-1-(5-phospho-beta-D-ribosyl)imidazole + hydrogencarbonate + ATP = 5-carboxyamino-1-(5-phospho-D-ribosyl)imidazole + ADP + phosphate + 2 H(+) [RHEA:19317]
Step 2 of 2: 5-(carboxyamino)imidazole ribonucleotide mutase (EC 5.4.99.18). Genes: purE (GCM10017056_27860, A0A8J3GYK3)
  5-carboxyamino-1-(5-phospho-D-ribosyl)imidazole + H(+) = 5-amino-1-(5-phospho-D-ribosyl)imidazole-4-carboxylate [RHEA:13193]

Sub-pathway: 5-amino-1-(5-phospho-D-ribosyl)imidazole-4-carboxamide from 5-amino-1-(5-phospho-D-ribosyl)imidazole-4-carboxylate
Step 1 of 2: phosphoribosylaminoimidazolesuccinocarboxamide synthase (EC 6.3.2.6). Genes: purC (GCM10017056_33570, A0A8J3GYS7)
  5-amino-1-(5-phospho-D-ribosyl)imidazole-4-carboxylate + L-aspartate + ATP = (2S)-2-[5-amino-1-(5-phospho-beta-D-ribosyl)imidazole-4-carboxamido]succinate + ADP + phosphate + 2 H(+) [RHEA:22628]
Step 2 of 2: adenylosuccinate lyase (EC 4.3.2.2). Genes: purB (GCM10017056_23160, A0A8J3M800)
  N(6)-(1,2-dicarboxyethyl)-AMP = fumarate + AMP [RHEA:16853]
  (2S)-2-[5-amino-1-(5-phospho-beta-D-ribosyl)imidazole-4-carboxamido]succinate = 5-amino-1-(5-phospho-beta-D-ribosyl)imidazole-4-carboxamide + fumarate [RHEA:23920]

Sub-pathway: formate from 10-formyl-5,6,7,8-tetrahydrofolate
Step 1 of 1: formyltetrahydrofolate deformylase (EC 3.5.1.10). Genes: purU (GCM10017056_19530, A0A8J3GXN8), purU (GCM10017056_21970, A0A8J3M700), purU (GCM10017056_49050, A0A8J3MC95)
  (6R)-10-formyltetrahydrofolate + H2O = (6S)-5,6,7,8-tetrahydrofolate + formate + H(+) [RHEA:19833]
